Target: D3ZR63
Organism: Rattus norvegicus (translated from human by orthology)
Identifier: D3ZR63

Regulation collected from pathway and interaction resources:
A0A0G2JSI8 regulates transcription of D3ZR63 [HTRIdb; PMID 20610535]
Foxp3 regulates transcription of D3ZR63 [HTRIdb; PMID 20554955]